Herbaspirillum frisingense AU14559
==================================

Carbohydrate-active enzymes of this genome, by CAZy family (locus or protein name [GenBank protein]).
Taxonomy ID: 92645
Lineage: cellular organisms; Bacteria; Pseudomonadati; Pseudomonadota; Betaproteobacteria; Burkholderiales; Oxalobacteraceae; Herbaspirillum
Glycoside Hydrolases (GH) in 30 proteins; GlycosylTransferases (GT) in 39 proteins; Polysaccharide Lyases (PL) in 1 proteins; Carbohydrate Esterases (CE) in 3 proteins; Carbohydrate-Binding Modules (CBM) in 6 proteins

GH3 (2): LAZ82_09590 (NagZ) [UIN23327.1]; LAZ82_24310 (BglX) [UIN21521.1]
GH8 (1): LAZ82_05960 (BcsZ) [UIN22645.1]
GH13 (3): LAZ82_12390 (TreY) [UIN19310.1]; LAZ82_12400 (TreZ) [UIN19312.1]; LAZ82_16875 (TreS) [UIN23927.1]
GH15 (1): LAZ82_00935 [UIN21713.1]
GH23 (3): LAZ82_18100 [UIN20376.1]; LAZ82_09005 [UIN23220.1]; LAZ82_21545 [UIN21019.1]
GH23+CBM50 (1): LAZ82_17380 [UIN20244.1]
GH42 (1): LAZ82_01135 [UIN21750.1]
GH73 (1): LAZ82_10070 (FlgJ) [UIN23408.1]
GH77 (1): LAZ82_12395 (MalQ) [UIN19311.1]
GH102 (1): LAZ82_19670 [UIN20667.1]
GH103 (1): LAZ82_04275 (MltB) [UIN22335.1]
GH104 (1): LAZ82_20470 [UIN20818.1]
GH186 (3): LAZ82_17535 [UIN20272.1]; LAZ82_24315 [UIN23983.1]; LAZ82_19925 [UIN20712.1]
GHnc (3): LAZ82_15290 [UIN19852.1]; LAZ82_12975 (MltG) [UIN19418.1]; LAZ82_23585 [UIN21388.1]
GHnc+GH13 (1): LAZ82_16870 [UIN20146.1]
GT2 (10): LAZ82_02195 [UIN21950.1]; LAZ82_19975 [UIN20721.1]; LAZ82_02185 [UIN21948.1]; LAZ82_17530 (MdoH) [UIN20271.1]; LAZ82_09870 [UIN23372.1]; LAZ82_10280 [UIN23447.1]; LAZ82_05950 (BcsA) [UIN22643.1]; LAZ82_02190 [UIN21949.1]; LAZ82_03760 [UIN22239.1]; LAZ82_02180 [UIN21947.1]
GT4 (6): LAZ82_03750 [UIN22237.1]; LAZ82_02175 [UIN21946.1]; LAZ82_13910 [UIN19596.1]; LAZ82_09850 [UIN23368.1]; LAZ82_03780 [UIN22243.1]; LAZ82_05765 [UIN22610.1]
GT5 (1): LAZ82_12415 (GlgA) [UIN19314.1]
GT8 (1): LAZ82_18025 [UIN20362.1]
GT9 (2): LAZ82_02250 (WaaC) [UIN21959.1]; LAZ82_18030 [UIN20363.1]
GT11 (1): LAZ82_02200 (fragment) [UIN21951.1]
GT20 (1): LAZ82_00940 (OtsA) [UIN21714.1]
GT26 (1): LAZ82_09875 [UIN23873.1]
GT28 (1): LAZ82_01430 (MurG) [UIN21804.1]
GT30 (1): LAZ82_02260 (WaaA) [UIN21960.1]
GT41 (1): LAZ82_12505 [UIN19332.1]
GT51 (4): LAZ82_01785 (MtgA) [UIN21870.1]; LAZ82_06565 [UIN22761.1]; LAZ82_14725 (PbpC) [UIN19747.1]; LAZ82_21115 [UIN20937.1]
GT83 (1): LAZ82_10295 [UIN23450.1]
GT84+GH189+GH94 (1): LAZ82_17775 [UIN20315.1]
GT104 (1): LAZ82_15445 (EarP) [UIN19882.1]
GT119 (2): LAZ82_23580 (RodA) [UIN21387.1]; LAZ82_01425 (FtsW) [UIN21803.1]
GT121 (2): LAZ82_18010 [UIN20360.1]; LAZ82_18035 [UIN20364.1]
GTnc (2): LAZ82_02215 [UIN21952.1]; LAZ82_06905 [UIN22826.1]
PLnc (1): LAZ82_03805 (fragment) [UIN22248.1]
CE4 (1): LAZ82_21415 (PuuE) [UIN20995.1]
CE9 (1): LAZ82_23080 (NagA) [UIN21297.1]
CE11 (1): LAZ82_01465 (LpxC) [UIN21811.1]
CBM48+GH13 (3): LAZ82_16880 (GlgB) [UIN20147.1]; LAZ82_12410 (GlgB) [UIN23899.1]; LAZ82_12405 (GlgX) [UIN19313.1]
CBM50 (2): LAZ82_19230 [UIN20591.1]; LAZ82_14840 [UIN19769.1]